Pathway: Carbapenem biosynthesis - Leisingera sp. NJS204
KEGG pathway lej00332
Organism: Leisingera sp. NJS204 (Prokaryotes > Bacteria > Alphaproteobacteria > Leisingera)
Derived from the reference map by orthology, which does not show that the pathway is active here.
Class: Metabolism > Biosynthesis of other secondary metabolites

[Reactions]
* L-Glutamate => L-Glutamyl 5-phosphate. ATP + L-Glutamate <=> ADP + L-Glutamyl 5-phosphate (R00239, EC 2.7.2.11). Catalysed by glutamate 5-kinase: ETW24_09970.
* L-Glutamyl 5-phosphate => L-Glutamate 5-semialdehyde. L-Glutamate 5-semialdehyde + Orthophosphate + NADP+ <=> L-Glutamyl 5-phosphate + NADPH + H+ (R03313, EC 1.2.1.41). Catalysed by glutamate-5-semialdehyde dehydrogenase: ETW24_09975.
